3,4-dihydroxybenzoate biosynthesis in Methylobacterium currus

Class: Aromatic compound metabolism. Proteins placed by automatic annotation (unreviewed entries).

Sub-pathway: 3,4-dihydroxybenzoate from 3-dehydroquinate
Step 2 of 2: 3-dehydroshikimate dehydratase (EC 4.2.1.118). Genes: DA075_08875 (A0A2R4WHH5)
  3-dehydroshikimate = 3,4-dihydroxybenzoate + H2O [RHEA:24848]
